Organism: Roseivirga ehrenbergii. Proteins placed by automatic annotation (unreviewed entries).

Sub-pathway: ADP-L-glycero-beta-D-manno-heptose from D-glycero-beta-D-manno-heptose 7-phosphate
Step 4 of 4: ADP-glyceromanno-heptose 6-epimerase (EC 5.1.3.20). Genes: hldD (MB14_16805, A0A150XN91)
  ADP-D-glycero-beta-D-manno-heptose = ADP-L-glycero-beta-D-manno-heptose [RHEA:17577]

Pathway: ADP-L-glycero-beta-D-manno-heptose biosynthesis (nucleotide-sugar biosynthesis) in Roseivirga ehrenbergii.
